Carbohydrate-active enzymes of one genome, by CAZy family (locus or protein name [GenBank protein]).
GlycosylTransferases (GT) in 1 proteins

GTnc (1): DA803_02860 [AXE61009.1]

Together, these records describe [Mycoplasma] phocae 105.